MapMan bin: Cell wall organisation > pectin > modification and degradation > polygalacturonase activities
Species: Oryza brachyantha
Database: MapMan bin assignment (PLAZA 5.0)
Identifier: 21.3.5.1
Parent bin: Cell wall organisation > pectin > modification and degradation
Child terms with annotated genes: Cell wall organisation > pectin > modification and degradation > polygalacturonase activities > polygalacturonase (QRT2) (4); Cell wall organisation > pectin > modification and degradation > polygalacturonase activities > polygalacturonase (QRT3) (1); Cell wall organisation > pectin > modification and degradation > polygalacturonase activities > polygalacturonase (PGX1) (3); Cell wall organisation > pectin > modification and degradation > polygalacturonase activities > non-catalytic polygalacturonase regulator (1)

Cell wall organisation > pectin > modification and degradation > polygalacturonase activities > polygalacturonase (QRT2) (4):
- LOC102705334 (polygalacturonase-like)
- OB0053G10080
- LOC102714204 (polygalacturonase-like)
- LOC102713098 (polygalacturonase-like)

Cell wall organisation > pectin > modification and degradation > polygalacturonase activities > polygalacturonase (QRT3) (1):
LOC102722953

Cell wall organisation > pectin > modification and degradation > polygalacturonase activities > polygalacturonase (PGX1) (3):
LOC102712259, LOC102721327, LOC102699446

Cell wall organisation > pectin > modification and degradation > polygalacturonase activities > non-catalytic polygalacturonase regulator (1):
- OB08G21190
